One subsystem of EMBL GEMs Gallaecimonas xiamenensis 3 C 1, a genome-scale metabolic model of Gallaecimonas xiamenensis 3 C 1: 3 reactions and 1 gene.
The model file names no subsystems; reactions are grouped by the subsystem or pathway that their identifiers have in BiGG, VMH, KEGG or MetaCyc, so a group may be only a fragment of its pathway.

1. Dehydrogluconokinase, EC 2.7.1.13
   ATP + 2 H+ + 2-Dehydro-D-gluconate → ADP + 6-Phospho-2-dehydro-D-gluconate  (cytosol)

2. Phosphogluconate 2 dehydrogenase, EC 1.1.1.43
   NADPH + 6-Phospho-2-dehydro-D-gluconate ⇌ 6-Phospho-D-gluconate + 2 H+ + NADP+  (cytosol)
   Genes: WP_008485733.1

3. GADktpp, EC 1.1.99.3
   FAD [cytosol] + D-Gluconate [periplasm] ⇌ FADH2 [cytosol] + 2-Dehydro-D-gluconate [periplasm]

Subsystem: Glycolysis